1,6-anhydro-N-acetylmuramate degradation in Sphingobium cupriresistens LL01

Class: Amino-sugar metabolism. Proteins placed by automatic annotation (unreviewed entries).

Member: anhydro-N-acetylmuramic acid kinase (EC 2.7.1.170). Genes: anmK (V473_10280, A0A0J7Y3R3)
  1,6-anhydro-N-acetyl-beta-muramate + ATP + H2O = N-acetyl-D-muramate 6-phosphate + ADP + H(+) [RHEA:24952]
